Organism: Faecalibacterium hattorii. Proteins placed by automatic annotation (unreviewed entries).

Sub-pathway: IMP from hypoxanthine
Step 1 of 1: hypoxanthine phosphoribosyltransferase (EC 2.4.2.8). Genes: hpt (C4N23_04125, A0A329UN79)
  GMP + diphosphate = guanine + 5-phospho-alpha-D-ribose 1-diphosphate [RHEA:25424]
  IMP + diphosphate = hypoxanthine + 5-phospho-alpha-D-ribose 1-diphosphate [RHEA:17973]

Pathway: IMP biosynthesis via salvage pathway (purine metabolism) in Faecalibacterium hattorii.
